Pathway: Starch and sucrose metabolism - Pseudolactococcus carnosus
KEGG pathway lcar00500
Organism: Pseudolactococcus carnosus (Prokaryotes > Bacteria > Bacilli > Pseudolactococcus)
Derived from the reference map by orthology, which does not show that the pathway is active here.
Class: Metabolism > Carbohydrate metabolism

[Glycogen biosynthesis, glucose-1P => glycogen/starch (module M00854, complete in this genome)]
1. D-Glucose 1-phosphate => UDP-glucose. UTP + D-Glucose 1-phosphate <=> Diphosphate + UDP-glucose (R00289, EC 2.7.7.9). Catalysed by UTP--glucose-1-phosphate uridylyltransferase: BHS00_04755.
2. UDP-glucose => Amylose. Reaction R00292. No gene is listed for this step.
3. From the substrate of step 1: D-Glucose 1-phosphate => ADP-glucose. ATP + D-Glucose 1-phosphate <=> Diphosphate + ADP-glucose (R00948, EC 2.7.7.27). Catalysed by glucose-1-phosphate adenylyltransferase: BHS00_07695.
4. ADP-glucose => Amylose. ADP-glucose + Amylose <=> ADP + Amylose (R02421, EC 2.4.1.21). Catalysed by starch synthase: BHS00_07690.
5. Amylose <=> Starch (R02110, EC 2.4.1.18). Catalysed by 1,4-alpha-glucan branching enzyme: BHS00_07715.

[Glycogen degradation, glycogen => glucose-6P (module M00855, partly present)]
1. Starch => D-Glucose 1-phosphate. Starch + Orthophosphate <=> Amylose + D-Glucose 1-phosphate (R02111, EC 2.4.1.1). Catalysed by glycogen phosphorylase: BHS00_07685.
2. D-Glucose 1-phosphate <=> D-Glucose 6-phosphate (R08639, EC 5.4.2.2). Catalysed by phosphoglucomutase: BHS00_07655.

[Further reactions]
- D-Glucose => D-Glucose 6-phosphate. ATP + D-Glucose <=> ADP + D-Glucose 6-phosphate (R00299, EC 2.7.1.2). Catalysed by glucokinase: BHS00_04055.
- beta-D-Glucose 1-phosphate <=> D-Glucose 6-phosphate (R11310, EC 5.4.2.6). Catalysed by beta-phosphoglucomutase: BHS00_04145, BHS00_06375.
- D-Glucose 6-phosphate <=> D-Fructose 6-phosphate (R00771, EC 5.3.1.9). Catalysed by glucose-6-phosphate isomerase: pgi (BHS00_02710).
- alpha,alpha'-Trehalose 6-phosphate => D-Glucose + D-Glucose 6-phosphate. H2O + alpha,alpha'-Trehalose 6-phosphate <=> D-Glucose + D-Glucose 6-phosphate (R00837, EC 3.2.1.93). Catalysed by trehalose-6-phosphate hydrolase: BHS00_02860.
- alpha,alpha-Trehalose => alpha,alpha'-Trehalose 6-phosphate. alpha,alpha-Trehalose + Protein N(pi)-phospho-L-histidine <=> alpha,alpha'-Trehalose 6-phosphate + Protein histidine (R02780, EC 2.7.1.201). Catalysed by trehalose PTS system EIIBC or EIIBCA component: BHS00_02855.
- Cellobiose => D-Glucose. Cellobiose + H2O <=> 2 D-Glucose (R00306, EC 3.2.1.21). Catalysed by beta-glucosidase: BHS00_09905.
- Cellobiose => 6-Phospho-beta-D-glucosyl-(1,4)-D-glucose. Protein N(pi)-phospho-L-histidine + Cellobiose <=> Protein histidine + 6-Phospho-beta-D-glucosyl-(1,4)-D-glucose (R11172, EC 2.7.1.205). Catalysed by cellobiose PTS system EIIA component: celC (BHS00_07020), BHS00_08240, BHS00_09680; cellobiose PTS system EIIB component: BHS00_03990, celB (BHS00_07005); cellobiose PTS system EIIC component: BHS00_00310, BHS00_02560, BHS00_07030, BHS00_08250, BHS00_09675.
- 6-Phospho-beta-D-glucosyl-(1,4)-D-glucose => D-Glucose 6-phosphate + D-Glucose. 6-Phospho-beta-D-glucosyl-(1,4)-D-glucose + H2O <=> D-Glucose + D-Glucose 6-phosphate (R00839, EC 3.2.1.86). Catalysed by 6-phospho-beta-glucosidase: BHS00_04910; 6-phospho-beta-glucosidase: BHS00_00460, BHS00_00470, BHS00_00480, BHS00_02565, BHS00_02670, BHS00_02950, BHS00_02995, BHS00_07000, BHS00_08245, BHS00_09795, BHS00_09800.
- Cellodextrin => Cellobiose + D-Glucose. Cellodextrin + (n-2) H2O <=> (n-2) D-Glucose + Cellobiose (R02887, EC 3.2.1.21). Catalysed by beta-glucosidase: BHS00_09905.
- Starch <=> Dextrin + Maltose (R02112, EC 3.2.1.133). Catalysed by cyclomaltodextrinase / maltogenic alpha-amylase / neopullulanase: BHS00_04135.
- Maltose => D-Glucose. Maltose + H2O <=> 2 D-Glucose (R00028, EC 3.2.1.20). Catalysed by alpha-glucosidase: BHS00_07720.
- Maltose => D-Glucose + beta-D-Glucose 1-phosphate. Maltose + Orthophosphate <=> D-Glucose + beta-D-Glucose 1-phosphate (R01555, EC 2.4.1.8). Catalysed by maltose phosphorylase: BHS00_04140.
- Dextrin => D-Glucose. Dextrin + H2O <=> D-Glucose + Dextrin (R01791, EC 3.2.1.10). Catalysed by oligo-1,6-glucosidase: BHS00_03725.
- Cyclomaltodextrin => Maltodextrin. Cyclomaltodextrin + H2O <=> Maltodextrin (R03122, EC 3.2.1.54). Catalysed by cyclomaltodextrinase / maltogenic alpha-amylase / neopullulanase: BHS00_04135.
- Maltodextrin => Maltose. Maltodextrin + H2O <=> Maltose (R11262, EC 3.2.1.133). Catalysed by cyclomaltodextrinase / maltogenic alpha-amylase / neopullulanase: BHS00_04135.
- Sucrose => D-Glucose + D-Fructose. Sucrose + H2O <=> D-Fructose + D-Glucose (R00801, EC 3.2.1.10, 3.2.1.20, 3.2.1.26). Catalysed by oligo-1,6-glucosidase: BHS00_03725; alpha-glucosidase: BHS00_07720; beta-fructofuranosidase: BHS00_03590, BHS00_03735.
- D-Fructose => D-Fructose 6-phosphate. ATP + D-Fructose <=> ADP + D-Fructose 6-phosphate (R00760, EC 2.7.1.4). Catalysed by fructokinase: BHS00_03750.
- Sucrose <=> D-Fructose + D-Glucose 1-phosphate. Sucrose + Orthophosphate <=> D-Fructose + D-Glucose 1-phosphate (R00803, EC 2.4.1.7). Catalysed by sucrose phosphorylase: BHS00_04670.
- Sucrose => Sucrose 6-phosphate. Sucrose + Protein N(pi)-phospho-L-histidine <=> Sucrose 6-phosphate + Protein histidine (R00811, EC 2.7.1.211). Catalysed by sucrose PTS system EIIBCA or EIIBC component: BHS00_03740.
- Sucrose 6-phosphate => D-Fructose + D-Glucose 6-phosphate. Sucrose 6-phosphate + H2O <=> D-Fructose + D-Glucose 6-phosphate (R03921, EC 3.2.1.26). Catalysed by beta-fructofuranosidase: BHS00_03590, BHS00_03735.
- Isomaltose => D-Glucose. Isomaltose + H2O <=> alpha-D-Glucose + D-Glucose (R01718, EC 3.2.1.10). Catalysed by oligo-1,6-glucosidase: BHS00_03725.
- beta-D-Glucoside => D-Glucose. beta-D-Glucoside + H2O <=> D-Glucose + ROH (R03527, EC 3.2.1.21). Catalysed by beta-glucosidase: BHS00_09905.

[Modules complete in this genome]
- Glycogen biosynthesis, glucose-1P => glycogen/starch (M00854)
